L-isoleucine biosynthesis in Segatella baroniae F0067

Class: Amino-acid biosynthesis. Proteins placed by automatic annotation (unreviewed entries).

Sub-pathway: L-isoleucine from 2-oxobutanoate
Step 1 of 4: acetolactate synthase (EC 2.2.1.6). Genes: ilvN (HMPREF9135_1266, U2QGS2), ilvB (HMPREF9135_1265, U2QP28)
  2 pyruvate + H(+) = (2S)-2-acetolactate + CO2 [RHEA:25249]
Step 3 of 4: dihydroxy-acid dehydratase (EC 4.2.1.9). Genes: ilvD (HMPREF9135_1264, U2NR80)
  (2R)-2,3-dihydroxy-3-methylbutanoate = 3-methyl-2-oxobutanoate + H2O [RHEA:24809]
  (2R,3R)-2,3-dihydroxy-3-methylpentanoate = (S)-3-methyl-2-oxopentanoate + H2O [RHEA:27694]
Step 4 of 4: branched-chain-amino-acid transaminase (EC 2.6.1.42). Genes: ilvE (HMPREF9135_2255, U2QHF9)
  L-valine + 2-oxoglutarate = 3-methyl-2-oxobutanoate + L-glutamate [RHEA:24813]
  L-isoleucine + 2-oxoglutarate = (S)-3-methyl-2-oxopentanoate + L-glutamate [RHEA:24801]
  L-leucine + 2-oxoglutarate = 4-methyl-2-oxopentanoate + L-glutamate [RHEA:18321]

Not placed at a step:
Other members. Genes: ilvC (HMPREF9135_1268, U2QGW0)
